# Protein modification > phosphorylation > TKL protein kinase superfamily > protein kinase (LRR-V)

Organism: Coffea canephora
Source: MapMan bin assignment (PLAZA 5.0)

Genes assigned to this bin (6):
Cc00_g11520 Cc00_g14620 Cc04_g00110 Cc04_g00580 Cc05_g06630 Cc09_g01270

Identifier: 18.4.1.5
Parent bin: Protein modification > phosphorylation > TKL protein kinase superfamily
